Protein modification > protein folding and quality control
Ostreococcus lucimarinus, MapMan bin assignment (Mercator4 X4, Ensembl Plants 39)

Identifier: 18.13
Parent bin: Protein modification
Child terms with annotated genes: Protein modification > protein folding and quality control > N-glycan-dependent machinery (3); Protein modification > protein folding and quality control > N-glycan-independent machinery (2); Protein modification > protein folding and quality control > NAC ribosome-associated chaperone complex (2); Protein modification > protein folding and quality control > RAC ribosome-associated chaperone complex (1); Protein modification > protein folding and quality control > protein folding catalyst activities (47)

Protein modification > protein folding and quality control > N-glycan-dependent machinery (3):
OSTLU_1860, OSTLU_2616, OSTLU_44445

Protein modification > protein folding and quality control > N-glycan-independent machinery (2):
- Bip (Luminal binding protein precursor, probable)
- OSTLU_38754 (hypothetical protein)

Protein modification > protein folding and quality control > NAC ribosome-associated chaperone complex (2):
Btf3 OSTLU_12381

Protein modification > protein folding and quality control > RAC ribosome-associated chaperone complex (1):
OSTLU_4973

Protein modification > protein folding and quality control > protein folding catalyst activities (47):
- FBP17-1 (peptidyl-prolyl cis-trans isomerase, FKBP-type)
- OSTLU_8393 (predicted protein)
- FBP16-2_13 (peptidyl-prolyl cis-trans isomerase, FKBP-type)
- TPR2a (TRP-containing protein)
- FBP16-4 (peptidyl-prolyl cis-trans isomerase, FKBP-type)
- FBP14-2 (peptidyl-prolyl cis-trans isomerase, FKBP-type)
- FBP16-2_21 (peptidyl-prolyl cis-trans isomerase, FKBP-type)
- OSTLU_14660 (predicted protein)
- FBP17-2 (peptidyl-prolyl cis-trans isomerase, FKBP-type)
- FBP20-2 (peptidyl-prolyl cis-trans isomerase, FKBP-type)
- CYN21 (Peptidyl-prolyl cis-trans isomerase, cyclophilin-type)
- FBP17-3 (peptidyl-prolyl cis-trans isomerase, FKBP-type)
- Z (predicted protein)
- FBP11-1 (peptidyl-prolyl cis-trans isomerase, FKBP-type)
- OSTLU_38395 (hypothetical protein)
- FBP14-1 (peptidyl-prolyl cis-trans isomerase, FKBP-type)
- CYN19-2 (Peptidyl-prolyl cis-trans isomerase, cyclophilin-type)
- OSTLU_9165 (hypothetical protein)
- OSTLU_7470 (hypothetical protein)
- OSTLU_14434 (predicted protein)
- FBP18 (peptidyl-prolyl cis-trans isomerase, FKBP-type)
- FBP12 (peptidyl-prolyl cis-trans isomerase, FKBP-type)
- OSTLU_7826 (predicted protein)
- OSTLU_94301 (hypothetical protein)
- CYN22 (Peptidyl-prolyl cis-trans isomerase, cyclophilin-type)
- CYN19-4 (Peptidyl-prolyl cis-trans isomerase, cyclophilin-type)
- OSTLU_8483 (predicted protein)
- OSTLU_8845 (hypothetical protein)
- FBP16-1 (peptidyl-prolyl cis-trans isomerase, FKBP-type)
- OSTLU_41188 (hypothetical protein)
- FBP65 (peptidyl-prolyl cis-trans isomerase, FKBP-type)
- OSTLU_27955 (predicted protein)
- CYN20-3 (predicted protein)
- OSTLU_42728 (hypothetical protein)
- FBP53 (peptidyl-prolyl cis-trans isomerase, FKBP-type)
- OSTLU_31808 (hypothetical protein)
- CYN18-1 (Peptidyl-prolyl cis-trans isomerase, cyclophilin-type)
- OSTLU_42852 (hypothetical protein)
- FBP11-2 (peptidyl-prolyl cis-trans isomerase, FKBP-type)
- FBP16-8 (peptidyl-prolyl cis-trans isomerase, FKBP-type)
- FBP19 (peptidyl-prolyl cis-trans isomerase, FKBP-type)
- FBP16-3 (peptidyl-prolyl cis-trans isomerase, FKBP-type)
- OSTLU_3507 (predicted protein)
- OSTLU_7102 (predicted protein)
- OSTLU_31361 (hypothetical protein)
- OSTLU_8538 (predicted protein)
- CYN71 (Peptidyl-prolyl cis-trans isomerase, cyclophilin-type)
